Pathway: Arginine and proline metabolism - Flavobacterium cyclinae
KEGG pathway fcc00330
Organism: Flavobacterium cyclinae (Prokaryotes > Bacteria > Bacteroidota > Flavobacterium)
Projected from a reference pathway through KEGG orthologs, so not all of it need apply to this organism.
Class: Metabolism > Amino acid metabolism

Proline degradation, proline => glutamate (module M00970, complete in this genome)
1. L-Proline => (S)-1-Pyrroline-5-carboxylate. L-Proline + Quinone <=> (S)-1-Pyrroline-5-carboxylate + Hydroquinone (R01253, EC 1.5.5.2). Catalysed by proline dehydrogenase: LOS86_08090.
2. (S)-1-Pyrroline-5-carboxylate <=> L-Glutamate 5-semialdehyde. L-Glutamate 5-semialdehyde <=> (S)-1-Pyrroline-5-carboxylate + H2O (R03314). Non-enzymatic.
3. L-Glutamate 5-semialdehyde => L-Glutamate. L-Glutamate 5-semialdehyde + NADP+ + H2O <=> L-Glutamate + NADPH + H+ (R13148, EC 1.2.1.88). Catalysed by 1-pyrroline-5-carboxylate dehydrogenase: pruA (LOS86_02395).

Polyamine biosynthesis, arginine => agmatine => putrescine => spermidine (module M00133, partly present)
1. L-Arginine => Agmatine. L-Arginine <=> Agmatine + CO2 (R00566, EC 4.1.1.19). Catalysed by arginine decarboxylase: LOS86_08100.
2. Agmatine => Putrescine. Agmatine + H2O <=> Putrescine + Urea (R01157, EC 3.5.3.11). Catalysed by agmatinase: LOS86_12060.
3. New starting compound: S-Adenosyl-L-methionine => S-Adenosylmethioninamine. Reaction R00178. No gene is listed for this step.
4. S-Adenosylmethioninamine + Putrescine => Spermidine. Reaction R01920. No gene is listed for this step.

Further reactions
- L-Ornithine <=> L-Glutamate 5-semialdehyde. L-Ornithine + 2-Oxoglutarate <=> L-Glutamate 5-semialdehyde + L-Glutamate (R00667, EC 2.6.1.13). Catalysed by ornithine--oxo-acid transaminase: rocD (LOS86_09825).
- Putrescine => N-Acetylputrescine. Acetyl-CoA + Putrescine <=> CoA + N-Acetylputrescine (R01154, EC 2.3.1.57). Catalysed by diamine N-acetyltransferase: LOS86_03890.
- L-Glutamate 5-semialdehyde => L-Glutamate. L-Glutamate 5-semialdehyde + NAD+ + H2O <=> L-Glutamate + NADH + H+ (R00245, EC 1.2.1.88). Catalysed by 1-pyrroline-5-carboxylate dehydrogenase: pruA.
- (S)-1-Pyrroline-5-carboxylate => L-Glutamate. (S)-1-Pyrroline-5-carboxylate + NAD+ + 2 H2O <=> L-Glutamate + NADH + H+ (R00707, EC 1.2.1.88). Catalysed by 1-pyrroline-5-carboxylate dehydrogenase: pruA.
- L-4-Hydroxyglutamate semialdehyde => L-erythro-4-Hydroxyglutamate. L-erythro-4-Hydroxyglutamate + NADH + H+ <=> L-4-Hydroxyglutamate semialdehyde + NAD+ + H2O (R05051, EC 1.2.1.88). Catalysed by 1-pyrroline-5-carboxylate dehydrogenase: pruA.
- L-erythro-4-Hydroxyglutamate => (4R)-4-Hydroxy-2-oxoglutarate. L-erythro-4-Hydroxyglutamate + 2-Oxoglutarate <=> (4R)-4-Hydroxy-2-oxoglutarate + L-Glutamate (R05052, EC 2.6.1.1). Catalysed by aspartate aminotransferase: LOS86_10185, LOS86_02375.
- L-1-Pyrroline-3-hydroxy-5-carboxylate => L-erythro-4-Hydroxyglutamate. L-1-Pyrroline-3-hydroxy-5-carboxylate + NAD+ + 2 H2O <=> L-erythro-4-Hydroxyglutamate + NADH + H+ (R04444, EC 1.2.1.88). Catalysed by 1-pyrroline-5-carboxylate dehydrogenase: pruA.
- L-1-Pyrroline-3-hydroxy-5-carboxylate => L-erythro-4-Hydroxyglutamate. L-1-Pyrroline-3-hydroxy-5-carboxylate + NADP+ + 2 H2O <=> L-erythro-4-Hydroxyglutamate + NADPH + H+ (R04445, EC 1.2.1.88). Catalysed by 1-pyrroline-5-carboxylate dehydrogenase: pruA.
- Peptide => L-Proline. Peptide + H2O <=> L-Proline + Peptide (R00135, EC 3.4.11.5). Catalysed by proline iminopeptidase: LOS86_06035.

Modules complete in this genome
- Proline degradation, proline => glutamate (M00970)
